# AA31G00119 targets

Organism: Aethionema arabicum
Source: PlantRegMap
Method: promoter motif matches that lie in conserved elements or pass the FunTFBS conservation filter

Targets with a functional binding site (FunTFBS) (10):
AA39G00275, AA32G01126, AA39G00276, AA29G00078, AA46G00086, AA13G00026, AA7G00105, AA32G01125, AA32G01069, AA89G00044

Targets with a motif in a conserved element (86):
AA29G00006, AA5G00049, AA44G00704, AA3G00279, AA25G00058, AA52G00006, AA40G00299, AA16G00113, AA15G00004, AA44G00183, AA36G00014, AA26G00118, AA253G00003, AA53G00896, AA347G00009, AA43G00039, AA57G00394, AA26G00529, AA57G00033, AA39G00517, AA29G00302, AA39G00226, AA44G00009, AA31G00436, AA69G00027,
AA53G00541, AA30G00273, AA12G00165, AA10G00443, AA37G00123, AA26G00747, AA17G00081, AA6G00269, AA16G00040, AA13G00042, AA96G00068, AA25G00100, AA2G00047, AA53G01349, AA29G00199, AA17G00071, AA26G00082, AA8G00311, AA31G00421, AA89G00053, AA81G00011, AA31G00688, AA26G00502, AA54G00122, AA658G00001,
AA21G00219, AA23G00064, AA53G00317, AA32G00353, AA32G00673, AA12G00144, AA30G00375, AA53G00580, AA31G00620, AA39G00312, AA32G00317, AA169G00008, AA33G00104, AA29G00070, AA39G00163, AA40G00300, AA87G00015, AA25G00101, AA31G00360, AA10G00346, AA1029G00002, AA61G00185, AA7G00098, AA6G00318, AA77G00036,
AA40G00389, AA7G00113, AA18G00180, AA21G00549, AA26G00424, AA263G00008, AA2G00113, AA32G00122, AA71G00019, AA53G00439, AA10G00230
